Organism: Danio rerio

Inferred computationally, by protein orthology, from the curated human pathway; names of forms and residue numbers follow that pathway's proteins.

Steps, following the curated links (steps without a link are placed after those that make their inputs):

(1) CASP4 binds exposed LPS on the bacterial surface
Reaction: caspa(-1-377) + LPS:(GBP1:GBP2:GBP3:GBP4) oligomer → CASP4:LPS:(GBP1:GBP2:GBP3:GBP4:GDP) oligomer
Compartment: cytosol
Where:
  CASP4:LPS:(GBP1:GBP2:GBP3:GBP4:GDP) oligomer = complex of caspa(-1-377), LPS:(GBP1:GBP2:GBP3:GBP4) oligomer
PMID: 26375259, 37074641, 27339137, 32541830, 32581219, 37993712, 37023136, 30003588, 32554464, 27418190, 27383986, 27281216, 38837391, 37993714, 38103201, 36624349, 28409545, 37558421, 35458656, 34671164, 30696842, 32109412, 25119034
Follows, from another pathway: GBP1:GBP2:GBP3:GBP4 forms higher-order structures
Followed by: step 2

(2) CASP4 forms dimers on the bacterial surface
Reaction: caspa(-1-377) + CASP4:LPS:(GBP1:GBP2:GBP3:GBP4:GDP) oligomer → 2xCASP4:LPS:(GBP1:GBP2:GBP3:GBP4:GDP) oligomer
Compartment: cytosol
Inhibitors (-): CASP4:SERPINB1
Where:
  2xCASP4:LPS:(GBP1:GBP2:GBP3:GBP4:GDP) oligomer = complex of 2 caspa(-1-377), LPS:(GBP1:GBP2:GBP3:GBP4) oligomer
  CASP4:SERPINB1 = complex of caspa(-1-377), serpinb1(1-379)
PMID: 34916628, 30692621, 25119034

(3) CASP4 binds LPS micelles
Reaction: caspa(-1-377) [cytosol] + LPS micelles [bacterial outer membrane vesicle] → CASP4:LPS micelles [cytosol]
Where:
  LPS micelles = lipopolysaccharide
  CASP4:LPS micelles = complex of caspa(-1-377), LPS micelles
PMID: 26375259, 27339137, 37993712, 30003588, 26375003, 32554464, 27418190, 27383986, 27281216, 37993714, 38837391, 38103201, 35155966, 36624349, 28409545, 37558421, 35458656, 34671164, 30696842, 30694581, 32109412, 25119034
Followed by: step 4

(4) CASP4 dimerizes
Reaction: CASP4:LPS micelles + caspa(-1-377) → 2xCASP4:LPS micelles
Compartment: cytosol
Inhibitors (-): CASP4:SERPINB1
Where:
  2xCASP4:LPS micelles = complex of 2 caspa(-1-377), LPS micelles
PMID: 26750439, 34916628, 28409545, 30692621, 25119034

(5) SERPINB1 binds CASP4
Reaction: caspa(-1-377) + serpinb1(1-379) → CASP4:SERPINB1
Compartment: cytosol
PMID: 30692621

Members (2): caspa, serpinb1

Pathway: CASP4 inflammasome assembly
Reactome R-DRE-9948001; GO: non-canonical inflammasome complex assembly (GO:0160075)

Part of: Activation of inflammatory caspases

PMID: 27339137, 32581219, 25964352, 30003588, 32554464, 27418190, 27383986, 27281216, 38837391, 29177860, 36624349, 37558421, 28409545, 35458656, 30694581, 25119034, 26375259, 32541830, 37993712, 26375003, 37993714, 38103201, 35155966, 34671164, 30696842, 32109412